Phospholipid metabolism in Isoptericola dokdonensis DS-3

Class: Lipid metabolism. Proteins placed by automatic annotation (unreviewed entries).

Other members. Genes: pgsA_2 (I598_0611, A0A168ELT7), pgsA2 (I598_1020, A0A168EX35)
